Organism: Erigeron canadensis
Source: MapMan bin assignment (PLAZA 5.0)

Genes assigned to this bin (5):
ECA232G1152, ECA236G3384, ECA238G2160, ECA238G4429, ECA246G5031

MapMan bin: Photosynthesis > photorespiration > serine hydroxymethyltransferase (SHM)
Identifier: 1.3.5
Parent bin: Photosynthesis > photorespiration
